Tricarboxylic acid cycle in Candidatus Mcinerneyibacterium aminivorans

Class: Carbohydrate metabolism. Proteins placed by automatic annotation (unreviewed entries).

Sub-pathway: succinate from succinyl-CoA (ligase route)
Step 1 of 1: succinate--CoA ligase (ADP-forming) (EC 6.2.1.5); succinate--CoA ligase (GDP-forming) (EC 6.2.1.4). Genes: sucC (FXF47_00815, A0A5D0MER0), sucD (FXF47_00820, A0A5D0MLM7)
  succinate + ATP + CoA = succinyl-CoA + ADP + phosphate [RHEA:17661]
  GTP + succinate + CoA = succinyl-CoA + GDP + phosphate [RHEA:22120]
